Organism: Juglans regia

Inferred computationally, by protein orthology, from the curated rice pathway; names of forms and residue numbers follow that pathway's proteins.

Steps, following the curated links (steps without a link are placed after those that make their inputs):

(1) Glutaminase
Reaction: L-Gln + H2O => L-Glu + NH3
Location: cytosol
Catalysed by: glutaminase, glutaminase activity (EC 3.5.1.2)
Where:
  L-Gln = L-glutamine zwitterion
  L-Glu = L-glutamate(1-)
  glutaminase = any of LOC108996366, Homologues of LOC_Os06g15420
  Homologues of LOC_Os06g15420 = any of LOC109001576, LOC109010620
Followed by: step 2

(2) glutamate 5-kinase
Reaction: L-Glu + ATP => L-glutamate-5-phosphate + ADP
Location: cytosol
Catalysed by: Homologues of Glutamate 5-kinase/Glutamate-5-semialdehyde dehydrogenase (LOC_OS05G38150), glutamate 5-kinase activity (EC 2.7.2.11)
Where:
  L-glutamate-5-phosphate = L-gamma-glutamyl phosphate
  Homologues of Glutamate 5-kinase/Glutamate-5-semialdehyde dehydrogenase (LOC_OS05G38150) = any of LOC109004862, LOC108990701
Followed by: step 3

(3) glutamate-5-semialdehyde dehydrogenase
Reaction: L-glutamate-5-phosphate + NADPH + H+ => L-Glu5S + Pi + NADP+
Location: cytosol
Catalysed by: Homologues of Glutamate 5-kinase/Glutamate-5-semialdehyde dehydrogenase (LOC_OS05G38150), glutamate-5-semialdehyde dehydrogenase (NADP+) activity (EC 1.2.1.41)
Where:
  L-Glu5S = L-glutamic 5-semialdehyde zwitterion
Followed by: step 5
Leads on, in another pathway, to: ornithine aminotransferase

(4) arginase
Reaction: L-Arg + H2O => L-Orn + Urea
Location: cytosol
Catalysed by: Homologues of arginase (LOC_Os04g01590), arginase activity (EC 3.5.3.1)
Where:
  L-Arg = L-argininium(1+)
  L-Orn = L-ornithinium(1+)
  Homologues of arginase (LOC_Os04g01590) = any of Jr07_33610, Jr07_33600, Jr07_33580, LOC109007360
Followed by: step 5
Leads on, in another pathway, to: ornithine aminotransferase

(5) ornithine aminotransferase (L-glutamate-5-semialdehyde to L-ornithine)
Reaction: L-Glu + L-Glu5S => L-Orn + 2OG
Location: cytosol
Where:
  2OG = 2-oxoglutarate(2-)

(6) Proline dehydrogenase
Reaction: FAD + L-Pro => FADH2 + 1PYR-5COOH
Location: mitochondrial matrix
Catalysed by: Homologues of Proline dehydrogenase, proline dehydrogenase activity (EC 1.5.5.2)
Where:
  L-Pro = L-proline zwitterion
  1PYR-5COOH = (S)-1-pyrroline-5-carboxylate
  Homologues of Proline dehydrogenase = any of LOC109001827, LOC109001344
Leads on, in another pathway, to: 1-pyrroline-5-carboxylate dehydrogenase

Participating genes (11): Jr07_33580, Jr07_33600, Jr07_33610, LOC108990701, LOC108996366, LOC109001344, LOC109001576, LOC109001827, LOC109004862, LOC109007360, LOC109010620

Pathway: Citrulline biosynthesis
Plant Reactome R-JRE-1119495; GO: L-citrulline biosynthetic process (GO:0019240)

Part of: Amino acid biosynthesis